UMP biosynthesis via salvage pathway in Collinsella stercoris DSM 13279

Class: Pyrimidine metabolism. Proteins placed by automatic annotation (unreviewed entries).

Sub-pathway: UMP from uracil
Step 1 of 1: uracil phosphoribosyltransferase (EC 2.4.2.9). Genes: upp (COLSTE_02092, B6GDB4)
  UMP + diphosphate = 5-phospho-alpha-D-ribose 1-diphosphate + uracil [RHEA:13017]
